Organism: Magnetospirillum aberrantis SpK. Proteins placed by automatic annotation (unreviewed entries).

Member: phenylacetate--CoA ligase (EC 6.2.1.30). Genes: G4223_06110 (A0A7C9QSS1), paaF (G4223_04630, A0A7C9UY76)
  2-phenylacetate + ATP + CoA = phenylacetyl-CoA + AMP + diphosphate [RHEA:20956]

Pathway: phenylacetate degradation (aromatic compound metabolism) in Magnetospirillum aberrantis SpK.
